L-rhamnose degradation in Erwinia typographi

Class: Carbohydrate degradation. Proteins placed by automatic annotation (unreviewed entries).

Sub-pathway: glycerone phosphate from L-rhamnose
Step 1 of 3: L-rhamnose isomerase (EC 5.3.1.14). Genes: rhaA (NG99_20420, A0A0A3YTZ6)
  L-rhamnopyranose = L-rhamnulose [RHEA:23160]
Step 2 of 3: rhamnulokinase (EC 2.7.1.5). Genes: rhaB (NG99_20425, A0A0A3YPU5)
  L-rhamnulose + ATP = L-rhamnulose 1-phosphate + ADP + H(+) [RHEA:20117]
Step 3 of 3: rhamnulose-1-phosphate aldolase (EC 4.1.2.19). Genes: rhaD (NG99_20415, A0A0A3YQC5)
  L-rhamnulose 1-phosphate = (S)-lactaldehyde + dihydroxyacetone phosphate [RHEA:19689]
